# Bacterial invasion of epithelial cells - Oncorhynchus clarkii lewisi (westslope cutthroat trout)
KEGG pathway ocla05100
Organism: Oncorhynchus clarkii lewisi (westslope cutthroat trout) (Eukaryotes > Animals > Fishes > other Teleostei)
Projected from a reference pathway through KEGG orthologs, so not all of it need apply to this organism.
Class: Human Diseases > Infectious disease: bacterial

Interactions and regulation (reference wiring, genes placed by orthology):
Key: -> activation, -| inhibition, => induced expression, =| repressed expression, --- binding, -+- dissociation, ..> indirect effect, -/- lost interaction, ... state change.
139385097 [CDH1]/139411380 [CDH1]/139411381 [CDH1] -> 139420035 [CTNNB1]
139420035 [CTNNB1] is linked to ctnna1 group (ctnna1, 139366585 [CTNNA], 139374910 [CTNNA], 139418798 [CTNNA]) (relation type not given)
139383194 [CBL] group (139383194 [CBL], 139385692 [CBL], 139418194 [CBL], 139423179 [CBL]) ubiquitinates met/139408271 [MET]
139368481 [SRC] group (139368481 [SRC], 139370676 [SRC], 139413867 [SRC], 139416755 [SRC]) -> 139378521 [CTTN] group (139378521 [CTTN], 139385256 [CTTN], 139392820 [CTTN], 139411281 [CTTN]); 139373815 [PTK2] group (139373815 [PTK2], 139378532 [PTK2], 139387417 [PTK2], 139396970 [PTK2], 139398589 [PTK2], 139398609 [PTK2], 139399398 [PTK2])
139378521 [CTTN] group -> dnm3b group (dnm3b, dnm1a, 139376211 [DNM1_3], 139408636 [DNM1_3], 139409328 [DNM1_3], 139365064 [DNM2], 139370225 [DNM2], 139421539 [DNM2], 139424204 [DNM2])
fn1a/139412807 [FN1] -> 139368516 [ITGA5] group (139368516 [ITGA5], 139370732 [ITGA5], 139413818 [ITGA5], 139416712 [ITGA5], 139367245 [ITGB1], 139376028 [ITGB1], 139386496 [ITGB1], 139420413 [ITGB1])
139368516 [ITGA5] group -> 139382447 [ILK]/139385624 [ILK]
pik3cd group (pik3cd, 139375876 [PIK3CA_B_D], 139379531 [PIK3CA_B_D], 139382907 [PIK3CA_B_D], 139385608 [PIK3CA_B_D], 139386701 [PIK3CA_B_D], 139409298 [PIK3CA_B_D]) -> 139368591 [CDC42]/139389589 [CDC42]/139422259 [CDC42]
139368591 [CDC42]/139389589 [CDC42]/139422259 [CDC42] -> 139378687 [WASL] group (139378687 [WASL], 139381483 [WASL], 139393009 [WASL], 139406452 [WASL], 139414352 [WASL])
139378687 [WASL] group -> arpc5b group (arpc5b, arpc4, 139370517 [ACTR2], 139379401 [ACTR2], 139401787 [ACTR2], 139413490 [ACTR2], 139413717 [ACTR2], 139415981 [ACTR2], 139424705 [ACTR2], 139367006 [ACTR3], 139372521 [ACTR3], 139380422 [ACTR3], 139396507 [ACTR3], 139414148 [ACTR3], 139375972 [ARPC5], 139386970 [ARPC5], 139388442 [ARPC5], 139408382 [ARPC5], 139371061 [ARPC4], 139371234 [ARPC4], 139413393 [ARPC4], 139388738 [ARPC3], 139408579 [ARPC3], 139365250 [ARPC1A_B], 139370129 [ARPC1A_B], 139370133 [ARPC1A_B], 139405252 [ARPC1A_B], 139405253 [ARPC1A_B], 139421645 [ARPC1A_B], 139424257 [ARPC1A_B], 139424258 [ARPC1A_B], 139373014 [ARPC2], 139414085 [ARPC2])
arpc5b group -> 139365174 [ACTB_G1] group (139365174 [ACTB_G1], 139365175 [ACTB_G1], 139365268 [ACTB_G1], 139365269 [ACTB_G1], 139370025 [ACTB_G1], 139396190 [ACTB_G1], 139396191 [ACTB_G1], 139396949 [ACTB_G1], 139396951 [ACTB_G1], 139421675 [ACTB_G1], 139424245 [ACTB_G1])
139418100 [CRK] -> dock1
139397644 [ARHGEF26] -> 139400860 [RHOG]
139400860 [RHOG] -> 139413639 [ELMO2]
139413639 [ELMO2] -> dock1
wasf1 group (wasf1, 139415670 [WASF1], 139373633 [WASF2], 139392148 [WASF2]) -> arpc5b group
139376980 [VCL]/139381490 [VCL]/139381744 [VCL] -> 139365174 [ACTB_G1] group

Genes:
139375876: phosphatidylinositol 4,5-bisphosphate 3-kinase catalytic subunit alpha isoform-like [K00922; EC 2.7.1.153]
139379531: phosphatidylinositol 4,5-bisphosphate 3-kinase catalytic subunit alpha isoform [K00922; EC 2.7.1.153]
139382907: phosphatidylinositol 4,5-bisphosphate 3-kinase catalytic subunit beta isoform-like [K00922; EC 2.7.1.153]
139385608: phosphatidylinositol 4,5-bisphosphate 3-kinase catalytic subunit beta isoform-like [K00922; EC 2.7.1.153]
139386701: phosphatidylinositol 4,5-bisphosphate 3-kinase catalytic subunit alpha isoform-like [K00922; EC 2.7.1.153]
139409298: phosphatidylinositol 4,5-bisphosphate 3-kinase catalytic subunit alpha isoform isoform X1 [K00922; EC 2.7.1.153]
pik3cd (139416540): phosphatidylinositol 4,5-bisphosphate 3-kinase catalytic subunit delta isoform isoform X1 [K00922; EC 2.7.1.153]
139376211: dynamin-3-like isoform X1 [K01528; EC 3.6.5.5]
dnm3b (139386834): dynamin-3-like [K01528; EC 3.6.5.5]
dnm1a (139388382): dynamin-1-like isoform X1 [K01528; EC 3.6.5.5]
139408636: dynamin-1 isoform X1 [K01528; EC 3.6.5.5]
139409328: dynamin-3-like isoform X1 [K01528; EC 3.6.5.5]
139420035: catenin beta-1 isoform X1 [K02105]
139368591: cell division control protein 42 homolog isoform X1 [K04393]
139389589: cell division control protein 42 homolog [K04393]
139422259: cell division control protein 42 homolog [K04393]
139418100: adapter molecule crk-like [K04438]
139374854: clathrin light chain A-like isoform X1 [K04644]
139390701: clathrin light chain B isoform X1 [K04645]
139386025: clathrin heavy chain 1-like isoform X1 [K04646]
139418256: clathrin heavy chain 1-like isoform X1 [K04646]
cltca (139423104): clathrin, heavy chain a (Hc) [K04646]
139383194: E3 ubiquitin-protein ligase CBL-like [K04707; EC 2.3.2.27]
139385692: E3 ubiquitin-protein ligase CBL-like [K04707; EC 2.3.2.27]
139418194: E3 ubiquitin-protein ligase CBL-like [K04707; EC 2.3.2.27]
139423179: E3 ubiquitin-protein ligase CBL-like [K04707; EC 2.3.2.27]
met (139375219): hepatocyte growth factor receptor [K05099; EC 2.7.10.1]
139408271: hepatocyte growth factor receptor-like [K05099; EC 2.7.10.1]
139385097: B-cadherin-like [K05689]
139411380: B-cadherin-like [K05689]
139411381: B-cadherin-like [K05689]
139366585: catenin alpha-1-like isoform X1 [K05691]
139374910: catenin alpha-2 isoform X1 [K05691]
ctnna1 (139390616): catenin alpha-1 isoform X1 [K05691]
139418798: catenin alpha-2-like [K05691]
139365174: actin, non-muscle 6.2 [K05692]
139365175: actin, non-muscle 6.2 [K05692]
139365268: actin, cytoplasmic 1 [K05692]
139365269: actin, cytoplasmic 1-like [K05692]
139370025: actin, cytoplasmic 1-like [K05692]
139396190: actin, non-muscle 6.2 [K05692]
139396191: actin, non-muscle 6.2 isoform X1 [K05692]
139396949: actin, non-muscle 6.2 [K05692]
139396951: actin, non-muscle 6.2 [K05692]
139421675: actin, cytoplasmic 1 [K05692]
139424245: actin, cytoplasmic 1-like [K05692]
139376980: vinculin-like [K05700]
139381490: vinculin [K05700]
139381744: vinculin-like isoform X1 [K05700]
139368481: proto-oncogene tyrosine-protein kinase Src-like isoform X1 [K05704; EC 2.7.10.2]
139370676: proto-oncogene tyrosine-protein kinase Src-like isoform X1 [K05704; EC 2.7.10.2]
139413867: proto-oncogene tyrosine-protein kinase Src-like [K05704; EC 2.7.10.2]
139416755: proto-oncogene tyrosine-protein kinase Src isoform X1 [K05704; EC 2.7.10.2]
fn1a (139380990): fibronectin 1 [K05717]
139412807: fibronectin 1 [K05717]
139367245: integrin beta-1-like isoform X1 [K05719]
139376028: integrin beta-1-like [K05719]
139386496: integrin beta-1-like isoform X1 [K05719]
139420413: integrin beta-1-like [K05719]
139373815: focal adhesion kinase 1-like isoform X1 [K05725; EC 2.7.10.2]
139378532: focal adhesion kinase 1-like [K05725; EC 2.7.10.2]
139387417: focal adhesion kinase 1-like isoform X1 [K05725; EC 2.7.10.2]
139396970: focal adhesion kinase 1-like [K05725; EC 2.7.10.2]
139398589: focal adhesion kinase 1-like [K05725; EC 2.7.10.2]
139398609: focal adhesion kinase 1-like [K05725; EC 2.7.10.2]
139399398: focal adhesion kinase 1-like isoform X1 [K05725; EC 2.7.10.2]
139373633: actin-binding protein WASF2-like [K05748]
139392148: actin-binding protein WASF2-like [K05748]
wasf1 (139407267): actin-binding protein WASF1 isoform X1 [K05753]
139415670: actin-binding protein WASF1-like [K05753]
139375972: actin-related protein 2/3 complex subunit 5-like [K05754]
139386970: actin-related protein 2/3 complex subunit 5-like [K05754]
139388442: actin-related protein 2/3 complex subunit 5-like protein [K05754]
139408382: actin-related protein 2/3 complex subunit 5-like protein [K05754]
arpc5b (139409508): actin-related protein 2/3 complex subunit 5b [K05754]
139371061: actin-related protein 2/3 complex subunit 4 [K05755]
139371234: actin-related protein 2/3 complex subunit 4-like [K05755]
139413393: actin-related protein 2/3 complex subunit 4-like [K05755]
arpc4 (139413544): actin-related protein 2/3 complex subunit 4 [K05755]
139388738: actin-related protein 2/3 complex subunit 3-B [K05756]
139408579: actin-related protein 2/3 complex subunit 3-B-like [K05756]
139365250: actin-related protein 2/3 complex subunit 1A-A-like [K05757]
139370129: actin-related protein 2/3 complex subunit 1B-like [K05757]
139370133: actin-related protein 2/3 complex subunit 1A [K05757]
139405252: actin-related protein 2/3 complex subunit 1B-like [K05757]
139405253: actin-related protein 2/3 complex subunit 1A [K05757]
139421645: actin-related protein 2/3 complex subunit 1A-A-like [K05757]
139424257: actin-related protein 2/3 complex subunit 1B-like [K05757]
139424258: actin-related protein 2/3 complex subunit 1A [K05757]
139373014: actin-related protein 2/3 complex subunit 2-B [K05758]
139414085: actin-related protein 2/3 complex subunit 2-B-like [K05758]
139378521: src substrate cortactin-like isoform X1 [K06106]
139385256: src substrate cortactin-like isoform X1 [K06106]
139392820: hematopoietic lineage cell-specific protein-like isoform X1 [K06106]
139411281: src substrate cortactin-like isoform X1 [K06106]
139382447: scaffold protein ILK-like [K06272; EC 2.7.11.1]
139385624: scaffold protein ILK [K06272; EC 2.7.11.1]
139420890: SHC-transforming protein 1-like isoform X1 [K06279]
139368516: integrin alpha-5 [K06484]
139370732: integrin alpha-5-like [K06484]
139413818: integrin alpha-5-like [K06484]
139416712: integrin alpha-5-like [K06484]
139400860: rho-related GTP-binding protein RhoG-like [K07863]
cav2 (139375124): caveolin-2 [K12958]
dock1 (139381119): dedicator of cytokinesis protein 1 [K13708]
mad2l2 (139368636): mitotic spindle assembly checkpoint protein MAD2B [K13728]
139397644: rho guanine nucleotide exchange factor 26-like [K13744]
139365115: neuronal-specific septin-3-like isoform X1 [K16938]
139365280: septin-9-like isoform X1 [K16938]
139370263: neuronal-specific septin-3-like isoform X1 [K16938]
139370355: neuronal-specific septin-3-like isoform X1 [K16938]
139405223: septin-9-like isoform X1 [K16938]
139421567: neuronal-specific septin-3-like isoform X1 [K16938]
139421775: septin-9-like isoform X1 [K16938]
139424482: uncharacterized protein isoform X1 [K16938]
139424556: neuronal-specific septin-3-like isoform X1 [K16938]
139366393: septin-6-like isoform X1 [K16939]
139366535: septin-8-A-like isoform X1 [K16939]
139390661: septin-8-A-like isoform X1 [K16939]
139391252: septin-6 isoform X1 [K16939]
139418018: septin-8-A-like [K16939]
139420804: septin-8-A isoform X1 [K16939]
139375899: septin-2B-like isoform X1 [K16942]
139386654: septin-2B isoform X1 [K16942]
139389335: septin-2 isoform X1 [K16942]
139411025: septin-2-like [K16942]
139370517: actin-related protein 2-A-like [K17260]
139379401: actin-related protein 2-like [K17260]
139401787: actin-related protein 2-A-like [K17260]
139413490: actin-related protein 2-A-like [K17260]
139413717: actin-related protein 2-A-like [K17260]
139415981: actin-related protein 2-like [K17260]
139424705: actin-related protein 2-A [K17260]
139410158: SHC-transforming protein 2-like [K17447]
shc3 (139421860): SHC-transforming protein 3 [K17448]
139367006: actin-related protein 3B [K18584]
139372521: actin-related protein 3-like [K18584]
139380422: actin-related protein 3-like [K18584]
139396507: actin-related protein 3-like [K18584]
139414148: actin-related protein 3 [K18584]
139413639: engulfment and cell motility protein 2 isoform X1 [K18985]
139365064: dynamin-2 isoform X1 [K23484; EC 3.6.5.5]
139370225: dynamin-2-like [K23484; EC 3.6.5.5]
139421539: dynamin-2-like isoform X1 [K23484; EC 3.6.5.5]
139424204: dynamin-2-like [K23484; EC 3.6.5.5]
139378687: actin nucleation-promoting factor WASL-like isoform X1 [K23612]
139381483: actin nucleation-promoting factor WASL-like isoform X1 [K23612]
139393009: actin nucleation-promoting factor WASL-like isoform X1 [K23612]
139406452: actin nucleation-promoting factor WASL-like isoform X1 [K23612]
139414352: actin nucleation-promoting factor WAS [K23612]
